(R)-noradrenaline biosynthesis in Nyctibius grandis

Class: Catecholamine biosynthesis. Proteins placed by automatic annotation (unreviewed entries).

Sub-pathway: (R)-noradrenaline from dopamine
Step 1 of 1: dopamine beta-monooxygenase (EC 1.14.17.1). Genes: Dbh (NYCGRA_R12174, A0A7L2G2N0)
  dopamine + 2 L-ascorbate + O2 = (R)-noradrenaline + 2 monodehydro-L-ascorbate radical + H2O [RHEA:19117]
